Organism: Setaria viridis
Source: PlantRegMap
Method: promoter motif matches that lie in conserved elements or pass the FunTFBS conservation filter

Targets with a functional binding site (FunTFBS) (133):
Sevir.6G018700, Sevir.4G302300, Sevir.5G266900, Sevir.5G091600, Sevir.7G286900, Sevir.1G311200, Sevir.7G233900, Sevir.5G169500, Sevir.3G080200, Sevir.2G374800, Sevir.2G389500, Sevir.3G173900, Sevir.7G253800, Sevir.5G163800, Sevir.2G125300, Sevir.9G108600, Sevir.5G401600, Sevir.9G278900, Sevir.2G357700, Sevir.2G450500, Sevir.8G116300, Sevir.3G088100, Sevir.3G002500, Sevir.5G028200, Sevir.9G004900,
Sevir.9G202300, Sevir.1G266100, Sevir.8G094700, Sevir.1G195700, Sevir.4G026600, Sevir.9G322700, Sevir.9G209500, Sevir.7G198900, Sevir.7G169300, Sevir.3G263600, Sevir.4G096900, Sevir.9G365300, Sevir.9G257100, Sevir.1G258000, Sevir.6G032400, Sevir.5G363800, Sevir.6G232100, Sevir.4G217900, Sevir.1G120600, Sevir.3G170100, Sevir.5G078300, Sevir.9G151600, Sevir.8G118300, Sevir.5G384500, Sevir.1G133300,
Sevir.9G301700, Sevir.7G112200, Sevir.6G191200, Sevir.9G548100, Sevir.9G388600, Sevir.9G317600, Sevir.5G446800, Sevir.6G258800, Sevir.J003900, Sevir.5G169600, Sevir.3G073300, Sevir.3G114600, Sevir.9G089700, Sevir.4G187100, Sevir.2G425800, Sevir.7G339700, Sevir.5G035400, Sevir.6G212300, Sevir.2G102700, Sevir.5G278300, Sevir.8G119900, Sevir.5G088500, Sevir.2G241800, Sevir.5G335200, Sevir.5G395700,
Sevir.6G153100, Sevir.9G295300, Sevir.2G103300, Sevir.6G113300, Sevir.3G271900, Sevir.4G180500, Sevir.9G550900, Sevir.4G265000, Sevir.9G480500, Sevir.6G187600, Sevir.8G211500, Sevir.8G087500, Sevir.9G343800, Sevir.2G415000, Sevir.1G222100, Sevir.9G144000, Sevir.4G134100, Sevir.6G258900, Sevir.9G045900, Sevir.3G414600, Sevir.9G124800, Sevir.1G276700, Sevir.6G121000, Sevir.5G137800, Sevir.2G216000,
Sevir.4G200200, Sevir.9G158800, Sevir.5G143400, Sevir.7G313600, Sevir.7G321900, Sevir.9G551000, Sevir.6G257400, Sevir.8G030400, Sevir.8G143000, Sevir.9G506800, Sevir.7G157000, Sevir.9G089500, Sevir.1G363500, Sevir.2G282500, Sevir.7G085800, Sevir.3G401700, Sevir.9G518000, Sevir.1G134900, Sevir.7G339800, Sevir.9G505000, Sevir.6G075600, Sevir.2G401000, Sevir.1G244500, Sevir.7G206300, Sevir.1G311100,
Sevir.4G116900, Sevir.8G177600, Sevir.1G273500, Sevir.9G089800, Sevir.7G066400, Sevir.2G329900, Sevir.1G290200, Sevir.3G277800

Targets with a motif in a conserved element (622):
Sevir.1G000300, Sevir.1G002100, Sevir.1G009500, Sevir.1G015600, Sevir.1G015700, Sevir.1G029200, Sevir.1G030900, Sevir.1G032100, Sevir.1G043500, Sevir.1G043600, Sevir.1G051100, Sevir.1G051200, Sevir.1G051800, Sevir.1G054400, Sevir.1G074100, Sevir.1G088300, Sevir.1G088400, Sevir.1G090500, Sevir.1G094200, Sevir.1G096200, Sevir.1G098600, Sevir.1G099100, Sevir.1G125000, Sevir.1G129200, Sevir.1G129800,
Sevir.1G144400, Sevir.1G156300, Sevir.1G172300, Sevir.1G172400, Sevir.1G179900, Sevir.1G187600, Sevir.1G192900, Sevir.1G200800, Sevir.1G203500, Sevir.1G207700, Sevir.1G210000, Sevir.1G213000, Sevir.1G215000, Sevir.1G217300, Sevir.1G220200, Sevir.1G228000, Sevir.1G241000, Sevir.1G241400, Sevir.1G244700, Sevir.1G249700, Sevir.1G262000, Sevir.1G263900, Sevir.1G264500, Sevir.1G268200, Sevir.1G272200,
Sevir.1G278400, Sevir.1G283200, Sevir.1G286500, Sevir.1G290300, Sevir.1G293400, Sevir.1G298900, Sevir.1G316200, Sevir.1G320100, Sevir.1G320200, Sevir.1G320700, Sevir.1G321500, Sevir.1G338600, Sevir.1G350300, Sevir.1G355300, Sevir.1G356800, Sevir.1G357600, Sevir.1G357700, Sevir.1G358700, Sevir.1G359200, Sevir.1G361700, Sevir.1G362800, Sevir.1G364000, Sevir.1G365900, Sevir.1G369500, Sevir.1G369600,
Sevir.1G370700, Sevir.1G370800, Sevir.1G370900, Sevir.1G380600, Sevir.1G380700, Sevir.1G381200, Sevir.1G382100, Sevir.1G383500, Sevir.1G385600, Sevir.2G008000, Sevir.2G024200, Sevir.2G040300, Sevir.2G041600, Sevir.2G047000, Sevir.2G050200, Sevir.2G059700, Sevir.2G063000, Sevir.2G091100, Sevir.2G093100, Sevir.2G097500, Sevir.2G100000, Sevir.2G107000, Sevir.2G113700, Sevir.2G117300, Sevir.2G129200,
Sevir.2G134400, Sevir.2G135300, Sevir.2G136900, Sevir.2G139600, Sevir.2G144500, Sevir.2G147200, Sevir.2G189000, Sevir.2G193000, Sevir.2G200400, Sevir.2G204000, Sevir.2G237100, Sevir.2G238000, Sevir.2G239000, Sevir.2G243100, Sevir.2G243200, Sevir.2G258000, Sevir.2G260800, Sevir.2G261500, Sevir.2G264800, Sevir.2G288200, Sevir.2G293900, Sevir.2G294000, Sevir.2G296300, Sevir.2G305800, Sevir.2G318600,
Sevir.2G327300, Sevir.2G330100, Sevir.2G332300, Sevir.2G338200, Sevir.2G344600, Sevir.2G351900, Sevir.2G356300, Sevir.2G356500, Sevir.2G361700, Sevir.2G363600, Sevir.2G369100, Sevir.2G372400, Sevir.2G372500, Sevir.2G382000, Sevir.2G384100, Sevir.2G389400, Sevir.2G392500, Sevir.2G392600, Sevir.2G393000, Sevir.2G393500, Sevir.2G395500, Sevir.2G395600, Sevir.2G396200, Sevir.2G406400, Sevir.2G408000,
Sevir.2G410600, Sevir.2G418100, Sevir.2G423200, Sevir.2G423300, Sevir.2G426700, Sevir.2G429700, Sevir.2G430000, Sevir.2G430100, Sevir.2G437600, Sevir.2G441000, Sevir.2G441900, Sevir.2G446100, Sevir.3G001800, Sevir.3G001900, Sevir.3G015900, Sevir.3G031900, Sevir.3G035500, Sevir.3G036800, Sevir.3G049900, Sevir.3G063000, Sevir.3G072700, Sevir.3G075600, Sevir.3G075700, Sevir.3G081500, Sevir.3G082600,
Sevir.3G091800, Sevir.3G113900, Sevir.3G124800, Sevir.3G147700, Sevir.3G152700, Sevir.3G152800, Sevir.3G155900, Sevir.3G156600, Sevir.3G157100, Sevir.3G163900, Sevir.3G164000, Sevir.3G166900, Sevir.3G168000, Sevir.3G171900, Sevir.3G177700, Sevir.3G180500, Sevir.3G189700, Sevir.3G211800, Sevir.3G224900, Sevir.3G230800, Sevir.3G231900, Sevir.3G237700, Sevir.3G240700, Sevir.3G243900, Sevir.3G248800,
Sevir.3G264200, Sevir.3G265500, Sevir.3G265600, Sevir.3G269600, Sevir.3G273700, Sevir.3G283900, Sevir.3G285000, Sevir.3G291200, Sevir.3G297400, Sevir.3G306000, Sevir.3G306900, Sevir.3G319300, Sevir.3G323200, Sevir.3G327800, Sevir.3G333500, Sevir.3G341100, Sevir.3G351200, Sevir.3G358800, Sevir.3G359400, Sevir.3G359500, Sevir.3G361300, Sevir.3G361400, Sevir.3G363200, Sevir.3G364600, Sevir.3G366500,
Sevir.3G371100, Sevir.3G374100, Sevir.3G374200, Sevir.3G378700, Sevir.3G387800, Sevir.3G390200, Sevir.3G392100, Sevir.3G419300, Sevir.3G419800, Sevir.3G421000, Sevir.4G001100, Sevir.4G004800, Sevir.4G007000, Sevir.4G018600, Sevir.4G018700, Sevir.4G019000, Sevir.4G019100, Sevir.4G037100, Sevir.4G037200, Sevir.4G040400, Sevir.4G041800, Sevir.4G048600, Sevir.4G052500, Sevir.4G055400, Sevir.4G055800,
Sevir.4G056000, Sevir.4G064500, Sevir.4G081600, Sevir.4G091700, Sevir.4G094100, Sevir.4G106400, Sevir.4G108700, Sevir.4G136200, Sevir.4G136300, Sevir.4G144800, Sevir.4G150200, Sevir.4G150400, Sevir.4G156600, Sevir.4G156700, Sevir.4G191600, Sevir.4G198400, Sevir.4G200700, Sevir.4G210700, Sevir.4G213400, Sevir.4G219800, Sevir.4G226400, Sevir.4G226500, Sevir.4G234700, Sevir.4G237100, Sevir.4G246000,
Sevir.4G250100, Sevir.4G259000, Sevir.4G259100, Sevir.4G270500, Sevir.4G273100, Sevir.4G273200, Sevir.4G290600, Sevir.5G010500, Sevir.5G026800, Sevir.5G035000, Sevir.5G044700, Sevir.5G051000, Sevir.5G056400, Sevir.5G057300, Sevir.5G058300, Sevir.5G058500, Sevir.5G063100, Sevir.5G064000, Sevir.5G064700, Sevir.5G067000, Sevir.5G068700, Sevir.5G091500, Sevir.5G094800, Sevir.5G104100, Sevir.5G107800,
Sevir.5G108400, Sevir.5G113000, Sevir.5G114000, Sevir.5G119000, Sevir.5G119200, Sevir.5G121500, Sevir.5G122800, Sevir.5G126500, Sevir.5G139700, Sevir.5G139800, Sevir.5G139900, Sevir.5G143000, Sevir.5G151100, Sevir.5G165500, Sevir.5G176900, Sevir.5G185800, Sevir.5G189000, Sevir.5G191100, Sevir.5G195500, Sevir.5G197600, Sevir.5G213400, Sevir.5G216100, Sevir.5G216500, Sevir.5G218400, Sevir.5G219400,
Sevir.5G221100, Sevir.5G228500, Sevir.5G236600, Sevir.5G249400, Sevir.5G255300, Sevir.5G264200, Sevir.5G265900, Sevir.5G278100, Sevir.5G279400, Sevir.5G283600, Sevir.5G285500, Sevir.5G286600, Sevir.5G287600, Sevir.5G302200, Sevir.5G317300, Sevir.5G317700, Sevir.5G319500, Sevir.5G319600, Sevir.5G322400, Sevir.5G323900, Sevir.5G324000, Sevir.5G331500, Sevir.5G332500, Sevir.5G334900, Sevir.5G341300,
Sevir.5G341400, Sevir.5G342800, Sevir.5G345500, Sevir.5G353900, Sevir.5G354500, Sevir.5G356800, Sevir.5G361300, Sevir.5G372900, Sevir.5G376700, Sevir.5G386900, Sevir.5G399300, Sevir.5G407100, Sevir.5G407600, Sevir.5G408300, Sevir.5G422400, Sevir.5G427900, Sevir.5G429800, Sevir.5G430800, Sevir.5G435000, Sevir.5G455400, Sevir.5G460300, Sevir.5G473500, Sevir.5G475900, Sevir.6G002200, Sevir.6G002300,
Sevir.6G002400, Sevir.6G004800, Sevir.6G022900, Sevir.6G023400, Sevir.6G024300, Sevir.6G025800, Sevir.6G026300, Sevir.6G035300, Sevir.6G049300, Sevir.6G054600, Sevir.6G060400, Sevir.6G060500, Sevir.6G060600, Sevir.6G060700, Sevir.6G068300, Sevir.6G071800, Sevir.6G084100, Sevir.6G084200, Sevir.6G101100, Sevir.6G103300, Sevir.6G103400, Sevir.6G112000, Sevir.6G117000, Sevir.6G117100, Sevir.6G143400,
Sevir.6G146200, Sevir.6G185300, Sevir.6G190900, Sevir.6G194000, Sevir.6G229300, Sevir.6G240800, Sevir.6G255100, Sevir.6G260100, Sevir.7G037400, Sevir.7G038000, Sevir.7G041400, Sevir.7G073400, Sevir.7G079300, Sevir.7G085500, Sevir.7G090400, Sevir.7G094600, Sevir.7G109800, Sevir.7G112700, Sevir.7G126000, Sevir.7G134300, Sevir.7G158200, Sevir.7G159300, Sevir.7G209300, Sevir.7G218100, Sevir.7G225500,
Sevir.7G226700, Sevir.7G231300, Sevir.7G232900, Sevir.7G236700, Sevir.7G239800, Sevir.7G244100, Sevir.7G244500, Sevir.7G244800, Sevir.7G246100, Sevir.7G255400, Sevir.7G260700, Sevir.7G265600, Sevir.7G275900, Sevir.7G283900, Sevir.7G284300, Sevir.7G286000, Sevir.7G294100, Sevir.7G314500, Sevir.7G316800, Sevir.7G318700, Sevir.7G320600, Sevir.7G320900, Sevir.7G321600, Sevir.7G323200, Sevir.7G323300,
Sevir.7G325600, Sevir.7G330000, Sevir.7G332300, Sevir.7G333000, Sevir.7G334200, Sevir.7G336300, Sevir.8G004200, Sevir.8G005700, Sevir.8G020700, Sevir.8G024200, Sevir.8G034000, Sevir.8G051300, Sevir.8G054600, Sevir.8G055100, Sevir.8G055200, Sevir.8G062400, Sevir.8G068100, Sevir.8G082000, Sevir.8G097600, Sevir.8G107800, Sevir.8G119600, Sevir.8G132700, Sevir.8G137000, Sevir.8G150000, Sevir.8G175400,
Sevir.8G178000, Sevir.8G180200, Sevir.8G188100, Sevir.8G207800, Sevir.8G227200, Sevir.8G234100, Sevir.8G242900, Sevir.8G243000, Sevir.8G260300, Sevir.9G003800, Sevir.9G003900, Sevir.9G005300, Sevir.9G006300, Sevir.9G006400, Sevir.9G006800, Sevir.9G007500, Sevir.9G007600, Sevir.9G012300, Sevir.9G012700, Sevir.9G032000, Sevir.9G040200, Sevir.9G044200, Sevir.9G049200, Sevir.9G049500, Sevir.9G049600,
Sevir.9G055500, Sevir.9G059000, Sevir.9G068100, Sevir.9G076800, Sevir.9G080500, Sevir.9G086100, Sevir.9G088600, Sevir.9G090500, Sevir.9G092100, Sevir.9G095500, Sevir.9G098500, Sevir.9G099200, Sevir.9G099700, Sevir.9G100700, Sevir.9G101000, Sevir.9G104000, Sevir.9G107300, Sevir.9G108700, Sevir.9G109100, Sevir.9G120300, Sevir.9G123000, Sevir.9G124500, Sevir.9G127100, Sevir.9G127200, Sevir.9G129000,
Sevir.9G142200, Sevir.9G143500, Sevir.9G145500, Sevir.9G154200, Sevir.9G174100, Sevir.9G176800, Sevir.9G176900, Sevir.9G179100, Sevir.9G188100, Sevir.9G195400, Sevir.9G196500, Sevir.9G201600, Sevir.9G201700, Sevir.9G202400, Sevir.9G203700, Sevir.9G205900, Sevir.9G207800, Sevir.9G212700, Sevir.9G214800, Sevir.9G223400, Sevir.9G225300, Sevir.9G228400, Sevir.9G233300, Sevir.9G240500, Sevir.9G254500,
Sevir.9G256400, Sevir.9G259500, Sevir.9G262000, Sevir.9G263100, Sevir.9G263400, Sevir.9G309400, Sevir.9G311800, Sevir.9G320200, Sevir.9G321100, Sevir.9G321200, Sevir.9G321800, Sevir.9G334900, Sevir.9G335000, Sevir.9G336100, Sevir.9G345200, Sevir.9G347500, Sevir.9G366700, Sevir.9G367300, Sevir.9G380700, Sevir.9G394400, Sevir.9G396000, Sevir.9G400400, Sevir.9G400700, Sevir.9G406500, Sevir.9G406800,
Sevir.9G410800, Sevir.9G410900, Sevir.9G411900, Sevir.9G415400, Sevir.9G415500, Sevir.9G416900, Sevir.9G418500, Sevir.9G418700, Sevir.9G418800, Sevir.9G419000, Sevir.9G426700, Sevir.9G429700, Sevir.9G436400, Sevir.9G438400, Sevir.9G441000, Sevir.9G442100, Sevir.9G442200, Sevir.9G444500, Sevir.9G458200, Sevir.9G467200, Sevir.9G467600, Sevir.9G467700, Sevir.9G470600, Sevir.9G470800, Sevir.9G472400,
Sevir.9G485100, Sevir.9G488400, Sevir.9G493200, Sevir.9G493600, Sevir.9G494000, Sevir.9G511100, Sevir.9G519900, Sevir.9G521300, Sevir.9G521800, Sevir.9G524100, Sevir.9G530500, Sevir.9G540300, Sevir.9G544100, Sevir.9G544700, Sevir.9G547600, Sevir.9G553900, Sevir.9G554200, Sevir.9G559900, Sevir.9G571000, Sevir.9G575700, Sevir.9G583700, Sevir.J001400

Regulon: Sevir.2G240300 targets
